A KEGG organism pathway
Organism: Pseudoxanthomonas daejeonensis (Prokaryotes > Bacteria > other Gammaproteobacteria > Pseudoxanthomonas)
Derived from the reference map by orthology, which does not show that the pathway is active here.
Only part of this genome's gene assignments is listed here.

Reactions
- Glucosylceramide => N-Acylsphingosine. Glucosylceramide + H2O <=> D-Glucose + N-Acylsphingosine (R01498, EC 3.2.1.45). Catalysed by glucosylceramidase: MNQ95_01865.
- Lactosylceramide => Glucosylceramide. Lactosylceramide + H2O <=> Glucosylceramide + D-Galactose (R03355, EC 3.2.1.23). Catalysed by beta-galactosidase: MNQ95_04505.
- Gangliotriaosylceramide-II3 sulfate => Lactosylceramide sulfate. Gangliotriaosylceramide-II3 sulfate + H2O <=> Lactosylceramide sulfate + N-Acetyl-D-galactosamine (R12963, EC 3.2.1.52). Catalysed by hexosaminidase: MNQ95_05340, MNQ95_08885.
- Globoside => alpha-D-Galactosyl-(1->4)-beta-D-galactosyl-(1->4)-beta-D-glucosyl-(1<->1)-ceramide. alpha-D-Galactosyl-(1->4)-beta-D-galactosyl-(1->4)-beta-D-glucosyl-(1<->1)-ceramide + N-Acetyl-D-galactosamine <=> Globoside + H2O (R04184, EC 3.2.1.52). Catalysed by hexosaminidase: MNQ95_05340, MNQ95_08885.
- N-Acetyl-D-galactosaminyl-(N-acetylneuraminyl)-D-galactosyl-D-glucosylceramide => GM3. N-Acetyl-D-galactosaminyl-(N-acetylneuraminyl)-D-galactosyl-D-glucosylceramide + H2O <=> GM3 + N-Acetyl-D-galactosamine (R04586, EC 3.2.1.52). Catalysed by hexosaminidase: MNQ95_05340, MNQ95_08885.
- GA2 => Lactosylceramide. GA2 + H2O <=> Lactosylceramide + N-Acetyl-D-galactosamine (R03492, EC 3.2.1.52). Catalysed by hexosaminidase: MNQ95_05340, MNQ95_08885.
- D-Glucosylsphingosine => Sphingosine. D-Glucosylsphingosine + H2O <=> D-Glucose + Sphingosine (R13178, EC 3.2.1.45). Catalysed by glucosylceramidase: MNQ95_01865.

This pathway is Sphingolipid metabolism - Pseudoxanthomonas daejeonensis.
KEGG pathway pdd00600
Class: Metabolism > Lipid metabolism
